# Pentose and glucuronate interconversions - Pajaroellobacter abortibovis
KEGG pathway pabo00040
Organism: Pajaroellobacter abortibovis (Prokaryotes > Bacteria > Myxococcota > Pajaroellobacter)
Genes are placed on KEGG's reference pathway by orthology. The organism may not use every step.
Class: Metabolism > Carbohydrate metabolism

[Reactions]
UDP-glucose <=> UDP-glucuronate. UDP-glucose + H2O + 2 NAD+ <=> UDP-glucuronate + 2 NADH + 2 H+ (R00286, EC 1.1.1.22). Catalysed by UDPglucose 6-dehydrogenase: BCY86_02390.
D-Ribulose 5-phosphate <=> D-Xylulose 5-phosphate (R01529, EC 5.1.3.1). Catalysed by ribulose-phosphate 3-epimerase: BCY86_00140.
